MapMan bin: Lipid metabolism > sphingolipid metabolism > complex sphingolipid biosynthesis > ceramide glucosyltransferase (GCS)
Species: Arabidopsis thaliana
Database: MapMan bin assignment (MapMan store resource 532)
Identifier: 5.4.3.1
Parent bin: Lipid metabolism > sphingolipid metabolism > complex sphingolipid biosynthesis

Genes assigned to this bin (1):
- AT2G19880 (Nucleotide-diphospho-sugar transferases superfamily protein)
